EMBL GEMs Vagococcus lutrae LBD1: Sterol Biosynthesis
Organism: Vagococcus lutrae LBD1
6 reactions and 3 genes.
The model file names no subsystems; reactions are grouped by the subsystem or pathway that their identifiers have in BiGG, VMH, KEGG or MetaCyc, so a group may be only a fragment of its pathway.

1. Mevalonate kinase  atp, EC 2.7.1.36
   ATP + R Mevalonate → ADP + H+ + R 5 Phosphomevalonate  (cytosol)
   Genes: WP_023606291.1

2. Phosphomevalonate kinase, EC 2.7.4.2
   ATP + R 5 Phosphomevalonate → ADP + R 5 Diphosphomevalonate  (cytosol)
   Genes: WP_023606293.1

3. Diphosphomevalonate decarboxylase, EC 4.1.1.33
   ATP + R 5 Diphosphomevalonate → ADP + CO2 + Isopentenyl diphosphate + Phosphate  (cytosol)
   Genes: WP_023606292.1

4. Mevalonate kinase  ctp, EC 2.7.1.36
   CTP + R Mevalonate → CDP + H+ + R 5 Phosphomevalonate  (cytosol)
   Genes: WP_023606291.1

5. Mevalonate kinase  gtp, EC 2.7.1.36
   GTP + R Mevalonate → GDP + H+ + R 5 Phosphomevalonate  (cytosol)
   Genes: WP_023606291.1

6. Mevalonate kinase  utp, EC 2.7.1.36
   UTP + R Mevalonate → H+ + UDP + R 5 Phosphomevalonate  (cytosol)
   Genes: WP_023606291.1